One subsystem of EMBL GEMs Jatrophihabitans endophyticus DSM 45627, a genome-scale metabolic model of Jatrophihabitans endophyticus DSM 45627: 3 reactions and 2 genes.
The model file names no subsystems; reactions are grouped by the subsystem or pathway that their identifiers have in BiGG, VMH, KEGG or MetaCyc, so a group may be only a fragment of its pathway.

1. Glycerate kinase, EC 2.7.1.31
   ATP + (R)-Glycerate -> 3-Phospho-D-glycerate + ADP + H+  (cytosol)
   Genes: WP_073390187.1

2. Glycolate dehydrogenase (NAD), EC 1.1.1.79
   Glyoxylate + H+ + NADH -> Glycolate + NAD+  (cytosol)
   Genes: WP_073389937.1

3. OXACOAL, EC 6.2.1.8
   ATP + CoA + Oxalate -> AMP + Oxalyl-CoA + Diphosphate  (cytosol)

Subsystem: Glyoxylate Metabolism